Coenzyme F0 biosynthesis in Microbacterium kyungheense

Class: Cofactor biosynthesis. Proteins placed by automatic annotation (unreviewed entries).

Member: 7,8-didemethyl-8-hydroxy-5-deazariboflavin synthase (EC 4.3.1.32). Genes: FB391_3152 (A0A543EQG4)
  5-amino-5-(4-hydroxybenzyl)-6-(D-ribitylimino)-5,6-dihydrouracil + S-adenosyl-L-methionine = 7,8-didemethyl-8-hydroxy-5-deazariboflavin + 5'-deoxyadenosine + L-methionine + NH4(+) + H(+) [RHEA:55204]
